HOXD12: predicted functional interactions
Reactome functional interaction network. Organism: Homo sapiens.

- HOXD12 has a predicted functional interaction (classifier score) with ALX3 (0.89), ALX4 (0.93), ASXL3 (0.88), BARX1 (0.91), GBX1 (0.89), HMX1 (0.89), HMX3 (0.89), HOXB1 (0.89), HOXC12 (0.89), HOXD11 (0.88), ISX (0.89), MAFF (0.91), MAFG (0.91), MAFK (0.91), NKX6-3 (0.89), OTP (0.89), PHOX2A (0.89), POU6F1 (0.89), RAX2 (0.89), TFAP2D (0.91).